Phosphatidylethanolamine biosynthesis in Indicator maculatus

Class: Phospholipid metabolism. Proteins placed by automatic annotation (unreviewed entries).

Other members. Genes: Pcyt2 (INDMAC_R05801, A0A7L1GTA2), Pisd (INDMAC_R10783, A0A7L1GZL7)
